formaldehyde oxidation V (tetrahydrofolate pathway)

Organism: Zea mays
Source: MaizeCyc Gramene table (computationally predicted pathway/genome database)

Identifier: PWY-1722
Pathway class: C1 Compound Utilization and Assimilation
Linked pathways: an N10-formyltetrahydrofolate -> 5-aminoimidazole ribonucleotide biosynthesis I
Evidence in the reference record: computational

Summary (from the reference record of this pathway):
General Background The transfer of one-carbon units is essential in several pathways of cellular metabolism. In many of these processes, one-carbon transfers are mediated by the coenzyme tetrahydrofolate (THF). Modified derivatives of THF supply the activated one-carbon units required for the biosynthesis of purines, thymidylate, L-methionine, L-histidine, (R)-pantothenate, and formylmethionyl-tRNAfmet. Various catabolic reactions generate specific one-carbon derivatives of THF, which are then interconverted between different oxidation states. The enzymes involved are EC 6.3.4.3, formate—tetrahydrofolate ligase, EC 3.5.4.9, methenyltetrahydrofolate cyclohydrolase, and EC 1.5.1.5, methylenetetrahydrofolate dehydrogenase (NADP+). In many eukaryotes (plants excluded) these three activities are catalyzed by a single trifunctional enzyme known as the C1-THF synthase. In the yeast Saccharomyces cerevisiae it has been shown that two forms of this enzyme exist - a cytosolic enzyme, and a mitochondrial enzyme [PMID 2836393]. About this pathway in methylotrophs Methylotrophic bacteria produce very large amounts of formaldehyde, which serves as a central intermediate in biosynthesis. It has been suggested that the formaldehyde concentration in the cytoplasm of a methylotroph would rise to 100mM in less than 1 minute if formaldehyde consumption would stop [PMID 11073907]. Several different pathways for Formaldehyde Oxidation are known in bacteria, encoded by unrelated or distantly related genes. In a pathway of major importance in methylotrophs, formaldehyde is converted to formate by enzymes that utilize the "archaea-like" cofactor tetrahydromethanopterin (H4MPT) (see formaldehyde oxidation V (H4MPT pathway)). The formate is then directed to the serine cycle for biosynthesis of metabolic building blocks. This pathway is utilized in methylotrophs for the assimilation of the formate into 5,10-methylene-tetrahydrofolate, which is fed to the serine cycle [PMID 14645277]. Note that the tetrahydrofolate-based pathway shown here is a major biosynthetic pathway, while the tetrahydromethanopterin pathway is used mostly for the generation of reducing power and ATP.

Reaction steps:
1. a tetrahydrofolate + ATP + formate <=> an N10-formyltetrahydrofolate + ADP + phosphate (EC 6.3.4.3; FORMATETHFLIG-RXN)
   enzyme: Formate--tetrahydrofolate ligase, encoded by GBWI-80271, GBWI-56193, GBWI-72865
   enzyme: Methylenetetrahydrofolate dehydrogenase (NADP(+)), encoded by GBWI-59313
2. an N10-formyltetrahydrofolate + H+ <=> a 5,10-methenyltetrahydrofolate + H2O (EC 3.5.4.9; METHENYLTHFCYCLOHYDRO-RXN)
   enzyme: Formate tetrahyrofolate ligase, encoded by GBWI-59313
3. a 5,10-methenyltetrahydrofolate + NADPH <=> a 5,10-methylenetetrahydrofolate + NADP+ (EC 1.5.1.5; METHYLENETHFDEHYDROG-NADP-RXN)
   enzyme: Methylenetetrahydrofolate dehydrogenase (NADP(+)), encoded by GBWI-59313

Genes (4): GBWI-80271, GBWI-59313, GBWI-56193, GBWI-72865
